Sucrose biosynthesis in Chroogloeocystis siderophila 5.2 s.c.1

Class: Glycan biosynthesis. Proteins placed by automatic annotation (unreviewed entries).

Sub-pathway: sucrose from D-fructose 6-phosphate and UDP-alpha-D-glucose
Step 2 of 2: sucrose-phosphate phosphatase (EC 3.1.3.24). Genes: NIES1031_00015 (A0A1U7HZE0)
  sucrose 6(F)-phosphate + H2O = sucrose + phosphate [RHEA:19289]
